Glutathione metabolism in Chamaesiphon minutus PCC 6605

Class: Sulfur metabolism. Proteins placed by automatic annotation (unreviewed entries).

Member: glutathione gamma-glutamate hydrolase (EC 3.4.19.13); gamma-glutamyltransferase (EC 2.3.2.2). Genes: Cha6605_5552 (K9UP28)
  glutathione + H2O = L-cysteinylglycine + L-glutamate [RHEA:28807]
  an N-terminal (5-L-glutamyl)-[peptide] + an alpha-amino acid = 5-L-glutamyl amino acid + an N-terminal L-alpha-aminoacyl-[peptide] [RHEA:23904]
  an S-substituted glutathione + H2O = an S-substituted L-cysteinylglycine + L-glutamate [RHEA:59468]
